Redox homeostasis > singlet oxygen-induced signalling > regulatory protein (MBS)
Chenopodium quinoa, MapMan bin assignment (MapMan store resource 546)

Identifier: 10.8.4
Parent bin: Redox homeostasis > singlet oxygen-induced signalling

Genes assigned to this bin (3):
- aur62000312-ra
- aur62006657-ra
- aur62006656-ra
